flavonoid biosynthesis

Organism: Brassica rapa FPsc
Source: Brapa_fpscCyc enzyme list, placed on PMN pathways by enzyme name (computationally predicted pathway/genome database)

Reaction steps:
1. 4-coumarate + coenzyme A + ATP => (E)-4-coumaroyl-CoA + AMP + diphosphate (EC 6.2.1.12; 4-COUMARATE--COA-LIGASE-RXN)
   enzyme: 4-coumarate--CoA ligase, encoded by Brara.E02089, Brara.G02592, Brara.E02090, Brara.C03824, Brara.E02091, Brara.C03823, Brara.E01620, Brara.I02143
2. 3 H+ + (E)-4-coumaroyl-CoA + 3 malonyl-CoA => naringenin chalcone + 3 CO2 + 4 coenzyme A (EC 2.3.1.74; NARINGENIN-CHALCONE-SYNTHASE-RXN)
   enzyme: naringenin-chalcone synthase, encoded by Brara.J02052, Brara.B00527, Brara.C00591, Brara.B03448, Brara.B03449, Brara.K00366
3. naringenin chalcone => (2S)-naringenin (EC 5.5.1.6; APIGNAR-RXN)
   enzyme: Chalcone isomerase, encoded by Brara.D00024, Brara.F00113, Brara.I04372, Brara.K01350, Brara.G01659, Brara.J02674, Brara.I03776, Brara.I03775
4. (2S)-naringenin + 2-oxoglutarate + dioxygen => (+)-dihydrokaempferol + succinate + CO2 (EC 1.14.11.9; NARINGENIN-3-DIOXYGENASE-RXN)
   no enzyme is linked to this step in the database
5. 4 H+ + (E)-4-coumaroyl-CoA + 3 malonyl-CoA + NADPH => isoliquiritigenin + 4 coenzyme A + 3 CO2 + NADP+ + H2O (EC 2.3.1.170; RXN-3142)
   no enzyme is linked to this step in the database
   follows step 1

Genes (22): Brara.E02089, Brara.G02592, Brara.E02090, Brara.C03824, Brara.E02091, Brara.C03823, Brara.E01620, Brara.I02143, Brara.J02052, Brara.B00527, Brara.C00591, Brara.B03448, Brara.B03449, Brara.K00366, Brara.D00024, Brara.F00113, Brara.I04372, Brara.K01350, Brara.G01659, Brara.J02674, Brara.I03776, Brara.I03775

Identifier: PWY1F-FLAVSYN
Synonyms: flavonoid biosynthesis
Pathway class: Flavonoid Biosynthesis
Linked pathways: 4-coumarate -> phenylpropanoid biosynthesis, initial reactions; (+)-dihydrokaempferol -> flavonol biosynthesis -> leucopelargonidin and leucocyanidin biosynthesis
Evidence in the reference record: experimental
References: PMID 10536025

Summary (from the reference record of this pathway):
Flavonoids are secondary metabolites formed from phenylpropanoid and fatty acid derivatives and have important functions, acting as UV-B protectors [PMID 11724379], attractors of pollinators and seed dispersers, insect feeding attractors, anti-feedants, signal molecules in legume-rhizobium bacteria interactions [PMID 3738520], and fungicides. Flavonoids have also received a lot of attention due to their effect of human health. In some plant species, flavonoids are required for fertility, but this is not the case in Arabidopsis [PMID 8672888]. Biosynthesis is thought to occur in the cytoplasm through enzymes that are associated with the endoplasmatic reticulum membranes [PMID 3321063] where the enzymes form a large, macromolecular complex [PMID 10536025]. The structure of the major flavonoids in Arabidopsis have recently been described [PMID 10514319]. Under greenhouse conditions, only kaempferol glycosides accumulate in Arabidopsis. With higher UV exposure, quercetin metabolites can be detected as well [PMID 10514319]. Most flavonoids accumulate in the vacuole, the cuticular wax and in the cell wall [PMID 10975502]. Flavonoids constitute a relatively diverse family of aromatic molecules that are derived from Phenylalanine and malonyl-coenzyme A (CoA; via the fatty acidic pathway). [PMID 11402179] There are six major subgroups found in most higher plants: the chalcones, flavones, flavonols, flavandiols, anthocyanins, and condensed tannins (proanthocyanidins); a seventh group, the aurones, are not ubiquitos. Isoflavonoids are found mostly in legumes but also in a small number of non-legume plants and another specialized form of flavonoids, the phlobaphenes (monomers: 3-deoxyanthocyanins), have been detected in only a few species so far. Stilbenes, closely related to flavonoids, are synthesized by yet another group of unrelated species.
